Organism: Setaria italica
Source: MapMan bin assignment (PLAZA 5.0)

Proteome (88):
Seita.7G306900, Seita.2G059900, Seita.7G081100, Seita.4G181700, Seita.3G036600, Seita.4G260200, Seita.3G213400, Seita.2G088300, Seita.1G078300, Seita.2G378300, Seita.2G151200, Seita.9G502500, Seita.2G385700, Seita.9G384200, Seita.9G437500, Seita.5G275300, Seita.4G092300, Seita.1G231100, Seita.9G035900, Seita.1G181800, Seita.4G012200, Seita.9G053600, Seita.2G134200, Seita.9G371600, Seita.7G099000,
Seita.2G394600, Seita.5G301700, Seita.9G497100, Seita.1G205300, Seita.9G073900, Seita.2G048400, Seita.7G270700, Seita.1G356000, Seita.3G362000, Seita.5G065000, Seita.9G248800, Seita.8G203800, Seita.2G389700, Seita.3G361100, Seita.4G023300, Seita.5G053700, Seita.4G057100, Seita.5G371300, Seita.3G268400, Seita.9G575800, Seita.9G407100, Seita.3G205000, Seita.9G038300, Seita.7G091900, Seita.2G385500,
Seita.9G260500, Seita.2G362700, Seita.2G425900, Seita.3G280800, Seita.7G157100, Seita.6G050300, Seita.7G234800, Seita.1G028300, Seita.8G114300, Seita.9G218400, Seita.5G462400, Seita.5G003900, Seita.2G079700, Seita.4G238500, Seita.9G131800, Seita.9G361400, Seita.9G517100, Seita.9G044700, Seita.2G319400, Seita.3G185000, Seita.3G219200, Seita.8G007700, Seita.7G057900, Seita.3G235300, Seita.6G084900,
Seita.6G248800, Seita.3G354500, Seita.1G314000, Seita.3G155500, Seita.8G174900, Seita.5G374600, Seita.9G208900, Seita.2G400200, Seita.1G160500, Seita.6G085100, Seita.5G156000, Seita.9G468800, Seita.9G527500

Processome (34):
Seita.5G003200, Seita.9G537800, Seita.7G214100, Seita.4G267000, Seita.1G172000, Seita.7G187400, Seita.3G175900, Seita.8G022100, Seita.7G291600, Seita.2G403600, Seita.3G026400, Seita.2G077000, Seita.2G403000, Seita.5G049800, Seita.4G201000, Seita.9G136500, Seita.6G058500, Seita.9G102800, Seita.4G106800, Seita.7G244600, Seita.9G158600, Seita.2G112700, Seita.9G174300, Seita.1G305200, Seita.3G013300,
Seita.5G354400, Seita.5G345000, Seita.9G409300, Seita.6G186900, Seita.7G314400, Seita.7G219600, Seita.2G000500, Seita.5G407900, Seita.9G390500

MapMan bin: Protein biosynthesis > ribosome biogenesis > small ribosomal subunit (SSU)
Identifier: 17.1.3
Parent bin: Protein biosynthesis > ribosome biogenesis
Child terms with annotated genes: Protein biosynthesis > ribosome biogenesis > small ribosomal subunit (SSU) > SSU proteome (88); Protein biosynthesis > ribosome biogenesis > small ribosomal subunit (SSU) > SSU processome (34)
